Organism: Methyloceanibacter caenitepidi. Proteins placed by automatic annotation (unreviewed entries).

Sub-pathway: (S)-tetrahydrodipicolinate from L-aspartate
Step 1 of 4: aspartate kinase (EC 2.7.2.4). Genes: GL4_3273 (A0A0A8K6X5)
  L-aspartate + ATP = 4-phospho-L-aspartate + ADP [RHEA:23776]
Step 2 of 4: aspartate-semialdehyde dehydrogenase (EC 1.2.1.11). Genes: asd (GL4_0087, A0A0A8JXP7)
  L-aspartate 4-semialdehyde + phosphate + NADP(+) = 4-phospho-L-aspartate + NADPH + H(+) [RHEA:24284]
Step 3 of 4: 4-hydroxy-tetrahydrodipicolinate synthase (EC 4.3.3.7). Genes: dapA (GL4_1940, A0A0A8K3D2)
  L-aspartate 4-semialdehyde + pyruvate = (2S,4S)-4-hydroxy-2,3,4,5-tetrahydrodipicolinate + H2O + H(+) [RHEA:34171]
Step 4 of 4: 4-hydroxy-tetrahydrodipicolinate reductase (EC 1.17.1.8). Genes: dapB (GL4_0291, A0A0A8JZA9)
  (S)-2,3,4,5-tetrahydrodipicolinate + NAD(+) + H2O = (2S,4S)-4-hydroxy-2,3,4,5-tetrahydrodipicolinate + NADH + H(+) [RHEA:35323]
  (S)-2,3,4,5-tetrahydrodipicolinate + NADP(+) + H2O = (2S,4S)-4-hydroxy-2,3,4,5-tetrahydrodipicolinate + NADPH + H(+) [RHEA:35331]

Sub-pathway: LL-2,6-diaminopimelate from (S)-tetrahydrodipicolinate (succinylase route)
Step 1 of 3: 2,3,4,5-tetrahydropyridine-2,6-dicarboxylate N-succinyltransferase (EC 2.3.1.117). Genes: dapD (GL4_0776, A0A0A8K2M1)
  (S)-2,3,4,5-tetrahydrodipicolinate + succinyl-CoA + H2O = (S)-2-succinylamino-6-oxoheptanedioate + CoA [RHEA:17325]
Step 3 of 3: succinyl-diaminopimelate desuccinylase (EC 3.5.1.18). Genes: dapE (GL4_0774, A0A0A8K166)
  N-succinyl-(2S,6S)-2,6-diaminopimelate + H2O = (2S,6S)-2,6-diaminopimelate + succinate [RHEA:22608]

Sub-pathway: DL-2,6-diaminopimelate from LL-2,6-diaminopimelate
Step 1 of 1: diaminopimelate epimerase (EC 5.1.1.7). Genes: dapF (GL4_0065, A0A0A8JYM9)
  (2S,6S)-2,6-diaminopimelate = meso-2,6-diaminopimelate [RHEA:15393]

Sub-pathway: L-lysine from DL-2,6-diaminopimelate
Step 1 of 1: diaminopimelate decarboxylase (EC 4.1.1.20). Genes: lysA (GL4_0003, A0A0A8K0F1)
  meso-2,6-diaminopimelate + H(+) = L-lysine + CO2 [RHEA:15101]

Pathway: L-lysine biosynthesis via DAP pathway (amino-acid biosynthesis) in Methyloceanibacter caenitepidi.
